Prephenate biosynthesis in Ascosphaera apis ARSEF 7405

Class: Metabolic intermediate biosynthesis. Proteins placed by automatic annotation (unreviewed entries).

Sub-pathway: prephenate from chorismate
Step 1 of 1: chorismate mutase (EC 5.4.99.5). Genes: AAP_01093 (A0A166PET2)
  chorismate = prephenate [RHEA:13897]
